Exopolysaccharide biosynthesis - Roseibium aggregatum
KEGG pathway ragg00543
Organism: Roseibium aggregatum (Prokaryotes > Bacteria > Alphaproteobacteria > Roseibium)
Projected from a reference pathway through KEGG orthologs, so not all of it need apply to this organism.
Class: Metabolism > Glycan biosynthesis and metabolism

Extracellular polysaccharides or exopolysaccharides (EPS) are diverse macromolecules synthesized by microorganisms and secreted into the surrounding environment. Major parts of biofilms for bacterial communities are formed by exopolysaccharides, such as colonic acid, alginate, Psl polysaccharide, poly-N-acetyl-glucosamine and vibrio polysaccharide. Other examples of EPSs include amylovoran and stewartan in plant-pathogenic bacteria, as well as industrially used xanthan.

Genes:
  QUB73_21345: putative colanic acid biosynthesis acetyltransferase [K03818; EC 2.3.1.-]
  QUB73_27380: glycosyltransferase [K11936; EC 2.4.1.-]
  cysE (QUB73_12680): (GenBank) serine O-acetyltransferase [K00640; EC 2.3.1.30]
  QUB73_21165: glycosyltransferase [K16556; EC 2.4.-.-]
  QUB73_21375: glycosyltransferase family 2 protein [K16556; EC 2.4.-.-]
  QUB73_00350: glycosyltransferase [K25905]
